Fatty acid biosynthesis in Maribacter cobaltidurans

Class: Lipid metabolism. Proteins placed by automatic annotation (unreviewed entries).

Member: beta-ketoacyl-[acyl-carrier-protein] synthase III (EC 2.3.1.180). Genes: fabH (CJ263_08680, A0A223V4D9), fabH (CJ263_14575, A0A223V873)
  malonyl-[ACP] + acetyl-CoA + H(+) = 3-oxobutanoyl-[ACP] + CO2 + CoA [RHEA:12080]
Member: 3-oxoacyl-[acyl-carrier-protein] reductase (EC 1.1.1.100). Genes: fabG (CJ263_18970, A0A223V9T7)
  a (3R)-hydroxyacyl-[ACP] + NADP(+) = a 3-oxoacyl-[ACP] + NADPH + H(+) [RHEA:17397]
Member: beta-ketoacyl-[acyl-carrier-protein] synthase I (EC 2.3.1.41); beta-ketoacyl-[acyl-carrier-protein] synthase II (EC 2.3.1.179). Genes: fabF (CJ263_08960, A0A223V4J0)
  a fatty acyl-[ACP] + malonyl-[ACP] + H(+) = a 3-oxoacyl-[ACP] + holo-[ACP] + CO2 [RHEA:22836]
  (9Z)-hexadecenoyl-[ACP] + malonyl-[ACP] + H(+) = 3-oxo-(11Z)-octadecenoyl-[ACP] + holo-[ACP] + CO2 [RHEA:55040]
Other members. Genes: acpP (CJ263_08955, A0A223V4L7), accB (CJ263_08685, A0A223V4R0), acpP (CJ263_06045, A0A223VB38)
